Pyrimidine degradation in Dermatophilus congolensis NCTC13039

Genome GCF_900187045.1 (Actinomycetota); 7 of 7 orthologous groups present.

- SsuD, Pyrimidine monooxygenase RutA (COG2141; EC 1.14.99.46): CKV89_RS01165 (WP_028327365.1, 348 aa), CKV89_RS03915 (WP_028327796.1, 346 aa), CKV89_RS07375 (WP_028327720.1, 335 aa)
- PncA, Ureidoacrylate amidohydrolase (COG1335; EC 3.5.1.110): CKV89_RS07760 (WP_231935355.1, 186 aa)
- RidA, Enamine deaminase RidA (COG0251; EC 3.5.99.10): CKV89_RS02980 (WP_028327536.1, 155 aa)
- NfnB, Malonic semialdehyde reductase (COG0778; EC 1.1.1.298): CKV89_RS00060 (WP_028326804.1, 201 aa), CKV89_RS02780 (WP_028327512.1, 599 aa)
- YdfG, 3-hydroxy acid dehydrogenase (COG4221; 1.1.1.298;EC 1.1.1.381): CKV89_RS04125 (WP_028327175.1, 213 aa)
- RutF, NADH-flavin reductase (COG1853; EC 1.5.1.42): CKV89_RS09650 (WP_231935381.1, 171 aa)
- UraA, Xanthine/uracil permease (COG2233): CKV89_RS07315 (WP_084441350.1, 464 aa)
